AGORA2 Slackia exigua ATCC 700122: CoA synthesis
Organism: Slackia exigua ATCC 700122
11 reactions and 13 genes.

1. 2 dehydropantoate formaldehyde lyase 3 methyl 2 oxobutanoate forming (2DHPL)
   2-Dehydropantoate <-> 3-methyl-2-oxobutanoate + formaldehyde  (cytosol)
   Genes: g.2778.peg.1585

2. acyl-carrier protein synthase (ACPS1), EC 2.7.8.7
   apoprotein + CoA -> acyl carrier protein + H+ + adenosine 3,5-bismonophosphate(4-)  (cytosol)
   Genes: g.2778.peg.427 or g.2778.peg.791

3. 2 dehydropantoate 2 reductase (DPRr), EC 1.1.1.169
   2-Dehydropantoate + H+ + NADPH <-> NADP+ + (R)-Pantoate  (cytosol)
   Genes: g.2778.peg.1150

4. pantothenate synthase (PANTS), EC 6.3.2.1
   beta-alanine + ATP + (R)-Pantoate -> AMP + H+ + (R)-Pantothenate + Diphosphate  (cytosol)
   Genes: 649764.3.1469.peg or 649764.3.1471.peg

5. Pantothenate Kinase (PNTK), EC 2.7.1.33
   ATP + (R)-Pantothenate -> D-4-Phosphopantothenate + ADP + H+  (cytosol)
   Genes: 649764.3.1564_9.peg

6. Phosphopantothenate-Cysteine Ligase (PPNCL3), EC 6.3.2.-, 6.3.2.5
   D-4-Phosphopantothenate + ATP + L-cysteine -> N-((R)-4-Phosphopantothenoyl)-L-cysteine + AMP + H+ + Diphosphate  (cytosol)
   Genes: 649764.3.peg.1565 or 649764.3.peg.162

7. Phosphopantothenoylcysteine Decarboxylase (PPCDC), EC 4.1.1.36
   N-((R)-4-Phosphopantothenoyl)-L-cysteine + H+ -> CO2 + Pantetheine 4-phosphate  (cytosol)
   Genes: 649764.3.1565.peg or 649764.3.162.peg

8. Phosphopantetheine Adenylyltransferase (Ec 2.7.7.3) (PTPAT)
   ATP + H+ + Pantetheine 4-phosphate -> Dephospho-CoA + Diphosphate  (cytosol)
   Genes: 649764.3.104_15.peg

9. Dephospho Coenzyme A Kinase (DPCOAK), EC 2.7.1.24
   ATP + Dephospho-CoA -> ADP + CoA + H+  (cytosol)
   Genes: 649764.3.765_12.peg

10. ATP:Pantothenate 4-Phosphotransferase (r0578), EC 2.7.1.33
   ATP + pantetheine <-> ADP + H+ + Pantetheine 4-phosphate  (cytosol)
   Genes: 649764.3.1564_9.peg

11. (R)-4-Phosphopantothenate:L-Cysteine Ligase Ec:6.3.2.5 (r0671)
   D-4-Phosphopantothenate + CTP + L-cysteine -> N-((R)-4-Phosphopantothenoyl)-L-cysteine + CMP + H+ + Diphosphate  (cytosol)
   Genes: 649764.3.1565.peg or 649764.3.162.peg

Genes: g.2778.peg.1585, g.2778.peg.427, g.2778.peg.791, 649764.3.765_12.peg, g.2778.peg.1150, 649764.3.1469.peg, 649764.3.1471.peg, 649764.3.1564_9.peg, 649764.3.1565.peg, 649764.3.162.peg, 649764.3.peg.1565, 649764.3.peg.162, 649764.3.104_15.peg